EMBL GEMs Bacillus korlensis NBRC 107688: Glutamate metabolism
Organism: Bacillus korlensis NBRC 107688
5 reactions and 9 genes.
The model file names no subsystems; reactions are grouped by the subsystem or pathway that their identifiers have in BiGG, VMH, KEGG or MetaCyc, so a group may be only a fragment of its pathway.

reaction | equation | compartment | EC | gene rule | PMID
GLNS: Glutamine synthetase | ATP + L-Glutamate + Ammonium → ADP + L-Glutamine + H+ + Phosphate | cytosol | 6.3.1.2 | WP_066052015.1 or WP_066058362.1 | -
GLUN: Glutaminase | L-Glutamine + H2O → L-Glutamate + Ammonium | cytosol | 6.3.5.5 | WP_066056431.1 | -
GLUDxi: Glutamate dehydrogenase  NAD | L-Glutamate + H2O + NAD+ → 2-Oxoglutarate + H+ + NADH + Ammonium | cytosol | 1.4.1.4 | WP_066047531.1 or WP_066051080.1 or WP_066051597.1 | -
GLUDy: Glutamate dehydrogenase (NADP) | L-Glutamate + H2O + NADP+ ⇌ 2-Oxoglutarate + H+ + NADPH + Ammonium | cytosol | 1.4.1.4 | WP_066051869.1 | -
GLUSy: Glutamate synthase (NADPH) | 2-Oxoglutarate + L-Glutamine + H+ + NADPH → 2 L-Glutamate + NADP+ | cytosol | 1.4.1.13 | WP_066048619.1 and WP_066048622.1 | -

Genes: WP_066052015.1, WP_066058362.1, WP_066047531.1, WP_066051080.1, WP_066051597.1, WP_066051869.1, WP_066056431.1, WP_066048619.1, WP_066048622.1